Protoporphyrin-IX biosynthesis in Leishmania braziliensis

Class: Porphyrin-containing compound metabolism. Proteins placed by automatic annotation (unreviewed entries).

Sub-pathway: protoporphyrinogen-IX from coproporphyrinogen-III (O2 route)
Step 1 of 1: coproporphyrinogen oxidase (EC 1.3.3.3). Genes: LBRM_06_1260 (A4H4T9)
  coproporphyrinogen III + O2 + 2 H(+) = protoporphyrinogen IX + 2 CO2 + 2 H2O [RHEA:18257]

Not placed at a step:
Other members. Genes: LBRM_03_0580 (A4H3M9)
